MapMan bin: Protein homeostasis > ubiquitin-proteasome system > ubiquitin-fold protein deconjugation > RUB deconjugation > COP9 signalosome complex
Species: Carica papaya
Database: MapMan bin assignment (PLAZA 5.0)
Identifier: 19.2.3.3.1
Parent bin: Protein homeostasis > ubiquitin-proteasome system > ubiquitin-fold protein deconjugation > RUB deconjugation
Child terms with annotated genes: Protein homeostasis > ubiquitin-proteasome system > ubiquitin-fold protein deconjugation > RUB deconjugation > COP9 signalosome complex > component CSN1 (1); Protein homeostasis > ubiquitin-proteasome system > ubiquitin-fold protein deconjugation > RUB deconjugation > COP9 signalosome complex > component CSN2 (1); Protein homeostasis > ubiquitin-proteasome system > ubiquitin-fold protein deconjugation > RUB deconjugation > COP9 signalosome complex > component CSN3 (1); Protein homeostasis > ubiquitin-proteasome system > ubiquitin-fold protein deconjugation > RUB deconjugation > COP9 signalosome complex > component CSN4 (1); Protein homeostasis > ubiquitin-proteasome system > ubiquitin-fold protein deconjugation > RUB deconjugation > COP9 signalosome complex > component CSN5 (1); Protein homeostasis > ubiquitin-proteasome system > ubiquitin-fold protein deconjugation > RUB deconjugation > COP9 signalosome complex > component CSN6 (1); Protein homeostasis > ubiquitin-proteasome system > ubiquitin-fold protein deconjugation > RUB deconjugation > COP9 signalosome complex > component CSN7 (1); Protein homeostasis > ubiquitin-proteasome system > ubiquitin-fold protein deconjugation > RUB deconjugation > COP9 signalosome complex > component CSN8 (1)

Protein homeostasis > ubiquitin-proteasome system > ubiquitin-fold protein deconjugation > RUB deconjugation > COP9 signalosome complex > component CSN1 (1):
Cpa.g.sc18.218

Protein homeostasis > ubiquitin-proteasome system > ubiquitin-fold protein deconjugation > RUB deconjugation > COP9 signalosome complex > component CSN2 (1):
- Cpa.g.sc84.81

Protein homeostasis > ubiquitin-proteasome system > ubiquitin-fold protein deconjugation > RUB deconjugation > COP9 signalosome complex > component CSN3 (1):
Cpa.g.sc130.9

Protein homeostasis > ubiquitin-proteasome system > ubiquitin-fold protein deconjugation > RUB deconjugation > COP9 signalosome complex > component CSN4 (1):
Cpa.g.sc64.68

Protein homeostasis > ubiquitin-proteasome system > ubiquitin-fold protein deconjugation > RUB deconjugation > COP9 signalosome complex > component CSN5 (1):
Cpa.g.sc23.7

Protein homeostasis > ubiquitin-proteasome system > ubiquitin-fold protein deconjugation > RUB deconjugation > COP9 signalosome complex > component CSN6 (1):
- Cpa.g.sc12.53

Protein homeostasis > ubiquitin-proteasome system > ubiquitin-fold protein deconjugation > RUB deconjugation > COP9 signalosome complex > component CSN7 (1):
- Cpa.g.sc101.14

Protein homeostasis > ubiquitin-proteasome system > ubiquitin-fold protein deconjugation > RUB deconjugation > COP9 signalosome complex > component CSN8 (1):
- Cpa.g.sc157.24
